Organism: Sequoiadendron giganteum
Source: MapMan bin assignment (PLAZA 5.0)

Genes assigned to this bin (1):
- SEGI_14916

MapMan bin: Cell cycle organisation > mitosis and meiosis > metaphase to anaphase transition > Anaphase-Promoting Complex/Cyclosome (APC/C)-dependent ubiquitination > APC/C E3 ubiquitin protein ligase complex > platform subcomplex > component APC5
Identifier: 13.3.3.1.1.1.3
Parent bin: Cell cycle organisation > mitosis and meiosis > metaphase to anaphase transition > Anaphase-Promoting Complex/Cyclosome (APC/C)-dependent ubiquitination > APC/C E3 ubiquitin protein ligase complex > platform subcomplex
